RNA biosynthesis > DNA-dependent RNA polymerase complexes > RNA polymerase IV complex > subunit NRPD11
Marchantia polymorpha, MapMan bin assignment (MapMan store resource 538)

Identifier: 15.1.4.8
Parent bin: RNA biosynthesis > DNA-dependent RNA polymerase complexes > RNA polymerase IV complex

Genes assigned to this bin (1):
- mapoly0064s0055
